Heme A biosynthesis in Oleomonas cavernae

Class: Porphyrin-containing compound metabolism. Proteins placed by automatic annotation (unreviewed entries).

Sub-pathway: heme A from heme O
Step 1 of 1: heme a synthase (EC 1.17.99.9). Genes: ctaA (D3874_08185, A0A418WAL5)
  Fe(II)-heme o + 2 A + H2O = Fe(II)-heme a + 2 AH2 [RHEA:63388]
